Organism: Avicennia marina
Source: MapMan bin assignment (PLAZA 5.0)

Genes assigned to this bin (63):
MSTRG.350, MSTRG.21217, MSTRG.21160, MSTRG.8158, MSTRG.24927, MSTRG.681, MSTRG.20934, MSTRG.8031, MSTRG.19168, MSTRG.363, MSTRG.10197, MSTRG.14431, MSTRG.10508, MSTRG.24926, MSTRG.13402, MSTRG.25758, MSTRG.286, MSTRG.12621, MSTRG.7230, MSTRG.19126, MSTRG.8254, MSTRG.672, MSTRG.18575, MSTRG.10070, MSTRG.474,
MSTRG.14643, MSTRG.27618, MSTRG.10256, MSTRG.18617, MSTRG.19457, MSTRG.13766, MSTRG.28135, MSTRG.24498, MSTRG.24783, MSTRG.2358, MSTRG.982, MSTRG.26698, MSTRG.3627, MSTRG.9161, MSTRG.26472, MSTRG.10666, MSTRG.10948, MSTRG.21424, MSTRG.7825, MSTRG.5660, MSTRG.18030, MSTRG.3943, MSTRG.19081, MSTRG.13919, MSTRG.19402,
MSTRG.12433, MSTRG.26515, MSTRG.3321, MSTRG.5471, MSTRG.10472, MSTRG.17116, MSTRG.27479, MSTRG.26834, MSTRG.21808, MSTRG.13405, MSTRG.18572, MSTRG.3225, MSTRG.21335

MapMan bin: Protein modification > phosphorylation > TKL protein kinase superfamily > RLCK-VII receptor-like protein kinase families > receptor-like protein kinase (RLCK-VIIa)
Identifier: 18.4.1.37.1
Parent bin: Protein modification > phosphorylation > TKL protein kinase superfamily > RLCK-VII receptor-like protein kinase families
